Folate polyglutamylation II

Organism: Phoenix dactylifera
Source: Plant Reactome R-PDA-1119484; GO: tetrahydrofolylpolyglutamate biosynthetic process (GO:0046901)

Inferred computationally, by protein orthology, from the curated rice pathway; names of forms and residue numbers follow that pathway's proteins.

Parent pathway: Cofactor biosyntheses

Steps in order:

(1) Folatepolyglutamate(n)
Reaction: a folylpolyglutamate(n+1) → L-Glu + a folylpolyglutamate(n)
Location: cytosol
Catalyst: PDK_30s1012181g003, gamma-glutamyl-peptidase activity (EC 3.4.19.9)
Where:
  L-Glu = L-glutamate(1-)
Followed by: step 2

(2) a folylpolyglutamate(n)+L-glutamate+ATP->a folylpolyglutamate(n+1)+phosphate+ADP
Reaction: a folylpolyglutamate(n) + L-Glu + ATP → a folylpolyglutamate(n+1) + Pi + ADP
Location: cytosol
Catalyst: PDK_30s890901g006, tetrahydrofolylpolyglutamate synthase activity (EC 6.3.2.17)
Followed by: step 1

Members (2): PDK_30s1012181g003, PDK_30s890901g006